Organism: Motilibacter rhizosphaerae. Proteins placed by automatic annotation (unreviewed entries).

Sub-pathway: alpha-ribazole from 5,6-dimethylbenzimidazole
Step 1 of 2: nicotinate-nucleotide--dimethylbenzimidazole phosphoribosyltransferase (EC 2.4.2.21). Genes: cobT (EV189_1345, A0A4Q7NS25), EV189_0335 (A0A4Q7NXH9)
  5,6-dimethylbenzimidazole + nicotinate beta-D-ribonucleotide = alpha-ribazole 5'-phosphate + nicotinate + H(+) [RHEA:11196]

Pathway: alpha-ribazole biosynthesis (nucleoside biosynthesis) in Motilibacter rhizosphaerae.
